Carbohydrate-active enzymes of one genome, by CAZy family (locus or protein name [GenBank protein]).
Glycoside Hydrolases (GH) in 175 proteins; GlycosylTransferases (GT) in 87 proteins; Polysaccharide Lyases (PL) in 13 proteins; Carbohydrate Esterases (CE) in 15 proteins; Carbohydrate-Binding Modules (CBM) in 25 proteins

GH2 (18): VIC01_00547 (Lacz_1) [QEW35081.1]; VIC01_02821 (Lacz_7) [QEW37239.1]; VIC01_02392 [QEW36830.1]; VIC01_02822 (Lacz_8) [QEW37240.1]; VIC01_01554 (Lacz_5) [QEW36043.1]; VIC01_00276 (EbgA) [QEW34836.1]; VIC01_01281 [QEW35780.1]; VIC01_00777 (Lacz_3) [QEW35299.1]; VIC01_03774 (Lacz_9) [QEW38152.1]; VIC01_03808 (Lacz_10) [QEW38186.1]; VIC01_00779 [QEW35301.1]; VIC01_01276 (CsxA) [QEW35775.1]; VIC01_04145 (Lacz_11) [QEW38501.1]; VIC01_01069 [QEW35577.1]; VIC01_00622 (Lacz_2) [QEW35154.1]; VIC01_01050 (UidA) [QEW35558.1]; VIC01_00918 (Lacz_4) [QEW35434.1]; VIC01_02646 (Lacz_6) [QEW37073.1]
GH3 (4): VIC01_00601 [QEW35133.1]; VIC01_01092 [QEW35598.1]; VIC01_01084 (NagZ) [QEW35592.1]; VIC01_00100 (Xyl3A) [QEW34667.1]
GH13 (2): VIC01_01396 (TvaII) [QEW35894.1]; VIC01_04122 [QEW38478.1]
GH15 (1): VIC01_02186 [QEW36627.1]
GH16 (2): VIC01_01201 [QEW35703.1]; VIC01_03168 (BglA) [QEW37575.1]
GH18 (1): VIC01_04323 (Chia1) [QEW38676.1]
GH20 (9): VIC01_00065 [QEW34635.1]; VIC01_01153 [QEW35655.1]; VIC01_01277 [QEW35776.1]; VIC01_02201 [QEW36642.1]; VIC01_03381 [QEW37786.1]; VIC01_00621 [QEW35153.1]; VIC01_00778 [QEW35300.1]; VIC01_01279 [QEW35778.1]; VIC01_01272 [QEW35773.1]
GH23 (2): VIC01_00549 (Mltd_1) [QEW35083.1]; VIC01_03226 (Mltf_1) [QEW37633.1]
GH23+CBM50 (1): VIC01_03680 (Mltd_2) [QEW38064.1]
GH24 (2): VIC01_02925 [QEW37338.1]; VIC01_00316 [QEW34873.1]
GH25 (1): VIC01_03301 (AcM) [QEW37708.1]
GH27+CBM35 (1): VIC01_00516 (AgaA) [QEW35054.1]
GH28 (14): VIC01_01045 (Pehx_2) [QEW35553.1]; VIC01_01120 (fragment) [QEW35626.1]; VIC01_01048 (Pehx_3) [QEW35556.1]; VIC01_03809 (PehA) [QEW38187.1]; VIC01_03807 (Pgl_5) [QEW38185.1]; VIC01_01054 (Pgl_2) (fragment) [QEW35562.1]; VIC01_03601 (Pehx_5) [QEW37987.1]; VIC01_00414 (Pehx_1) [QEW34965.1]; VIC01_02766 (Pgl_4) [QEW37188.1]; VIC01_01102 [QEW35608.1]; VIC01_01075 (Pehx_4) [QEW35583.1]; VIC01_01105 (fragment) [QEW35611.1]; VIC01_03830 (Pgl_6) [QEW38208.1]; VIC01_02781 (fragment) [QEW37203.1]
GH29 (10): VIC01_00600 [QEW35132.1]; VIC01_03833 [QEW38209.1]; VIC01_00623 [QEW35155.1]; VIC01_00007 [QEW34577.1]; VIC01_01357 [QEW35856.1]; VIC01_01652 [QEW36132.1]; VIC01_01136 [QEW35640.1]; VIC01_00221 [QEW34785.1]; VIC01_03136 [QEW37545.1]; VIC01_01014 [QEW35523.1]
GH30 (4): VIC01_00407 (Xync_1) [QEW34958.1]; VIC01_01101 [QEW35607.1]; VIC01_00406 [QEW34957.1]; VIC01_00568 (Xync_2) [QEW35102.1]
GH31 (3): VIC01_02618 (YicI) [QEW37045.1]; VIC01_01019 [QEW35528.1]; VIC01_00671 [QEW35203.1]
GH32 (1): VIC01_03931 (SacC) [QEW38299.1]
GH33 (1): VIC01_03529 (NedA) [QEW37925.1]
GH35+CBM32 (1): VIC01_00667 (BgA) [QEW35199.1]
GH36 (2): VIC01_00507 (AgasK) [QEW35047.1]; VIC01_00220 [QEW34784.1]
GH42 (1): VIC01_01052 [QEW35560.1]
GH43 (6): VIC01_00655 [QEW35187.1]; VIC01_00264 (Abn-tS) [QEW34826.1]; VIC01_00138 (Xynd_1) [QEW34705.1]; VIC01_03788 [QEW38166.1]; VIC01_00270 [QEW34832.1]; VIC01_00654 [QEW35186.1]
GH43+CBM91 (5): VIC01_03791 [QEW38169.1]; VIC01_03804 (fragment) [QEW38182.1]; VIC01_03792 [QEW38170.1]; VIC01_01125 [QEW35631.1]; VIC01_03603 (XloA) [QEW37989.1]
GH43+CBM91+GH43 (1): VIC01_00653 [QEW35185.1]
GH43+GH43 (1): VIC01_00664 (Xynd_2) [QEW35196.1]
GH43+GH43+CBMnc (1): VIC01_01051 [QEW35559.1]
GH51 (4): VIC01_01355 (Abf2) [QEW35854.1]; VIC01_01100 [QEW35606.1]; VIC01_00271 [QEW34833.1]; VIC01_00666 [QEW35198.1]
GH57 (1): VIC01_02724 [QEW37146.1]
GH63 (2): VIC01_04146 (Ygjk_2) [QEW38502.1]; VIC01_00917 (Ygjk_1) [QEW35433.1]
GH73+CBM50+CBM50 (1): VIC01_03256 [QEW37663.1]
GH78 (3): VIC01_02767 [QEW37189.1]; VIC01_02869 [QEW37285.1]; VIC01_00663 [QEW35195.1]
GH78+GH33 (1): VIC01_02872 (NanB) [QEW37288.1]
GH84 (1): VIC01_03520 [QEW37916.1]
GH88 (2): VIC01_03828 (Ugl_2) [QEW38206.1]; VIC01_01126 (Ugl_1) [QEW35632.1]
GH89 (2): VIC01_00420 [QEW34971.1]; VIC01_03733 [QEW38114.1]
GH92 (7): VIC01_00532 [QEW35070.1]; VIC01_00413 [QEW34964.1]; VIC01_00528 [QEW35066.1]; VIC01_00602 [QEW35134.1]; VIC01_00415 [QEW34966.1]; VIC01_01280 [QEW35779.1]; VIC01_00531 [QEW35069.1]
GH95 (3): VIC01_04328 [QEW38681.1]; VIC01_02568 [QEW36996.1]; VIC01_02875 [QEW37291.1]
GH97 (7): VIC01_00137 [QEW34704.1]; VIC01_04123 (Susb_3) [QEW38479.1]; VIC01_03374 [QEW37779.1]; VIC01_00268 [QEW34830.1]; VIC01_03369 [QEW37774.1]; VIC01_01124 [QEW35630.1]; VIC01_01018 [QEW35527.1]
GH105 (6): VIC01_04270 (YesR) [QEW38626.1]; VIC01_03781 (Yter_6) [QEW38159.1]; VIC01_02874 (Yter_4) [QEW37290.1]; VIC01_03720 (Yter_5) [QEW38101.1]; VIC01_01053 (Yter_2) [QEW35561.1]; VIC01_01077 (Yter_3) [QEW35585.1]
GH105+GH154 (1): VIC01_00645 (Yter_1) [QEW35177.1]
GH106 (3): VIC01_01044 [QEW35552.1]; VIC01_01068 [QEW35576.1]; VIC01_02820 [QEW37238.1]
GH108 (1): VIC01_02388 [QEW36826.1]
GH109 (3): VIC01_03551 [QEW37947.1]; VIC01_00541 [QEW35077.1]; VIC01_00834 [QEW35352.1]
GH110 (1): VIC01_03305 (GlaB) [QEW37712.1]
GH115 (1): VIC01_01074 [QEW35582.1]
GH123 (1): VIC01_03392 [QEW37797.1]
GH127 (3): VIC01_02871 (Hypba1_3) [QEW37287.1]; VIC01_00130 (Hypba1_1) [QEW34697.1]; VIC01_00139 (Hypba1_2) [QEW34706.1]
GH130 (2): VIC01_00540 [QEW35076.1]; VIC01_00572 (fragment) [QEW35106.1]
GH133 (1): VIC01_02726 [QEW37148.1]
GH136 (1): VIC01_00554 [QEW35088.1]
GH137+GH2+CBM57+CBM97 (1): VIC01_02829 [QEW37247.1]
GH138 (1): VIC01_02832 [QEW37250.1]
GH139 (1): VIC01_02818 [QEW37236.1]
GH140 (2): VIC01_03787 [QEW38165.1]; VIC01_02873 [QEW37289.1]
GH141 (2): VIC01_02617 [QEW37044.1]; VIC01_02870 [QEW37286.1]
GH143+GH142 (1): VIC01_02768 (Hypba2) [QEW37190.1]
GH146 (2): VIC01_00672 [QEW35204.1]; VIC01_01121 [QEW35627.1]
GH165 (1): VIC01_03560 (fragment) [QEW37956.1]
GH171 (1): VIC01_01263 [QEW35765.1]
GHnc (1): VIC01_02038 [QEW36486.1]
GT1 (1): VIC01_02558 [QEW36986.1]
GT2 (28): VIC01_00196 [QEW34760.1]; VIC01_01407 (Epsh_1) [QEW35905.1]; VIC01_01425 (Wbbl_2) [QEW35923.1]; VIC01_01423 (MdoH) [QEW35921.1]; VIC01_03328 (Ppm1) [QEW37735.1]; VIC01_00191 [QEW34756.1]; VIC01_00200 (Glft1) [QEW34764.1]; VIC01_02918 [QEW37331.1]; VIC01_00631 (Pgac_1) [QEW35163.1]; VIC01_02230 (EpsE) [QEW36669.1]; VIC01_01464 (Epsj_2) [QEW35960.1]; VIC01_02882 (ArnC) [QEW37297.1]; VIC01_01216 (MftF) [QEW35718.1]; VIC01_01413 (Epsj_1) [QEW35911.1]; VIC01_01419 [QEW35917.1]; VIC01_01414 (Epsh_2) [QEW35912.1]; VIC01_01405 (Pgac_2) [QEW35903.1]; VIC01_02603 (Epsj_4) [QEW37030.1]; VIC01_00193 (TuaG) [QEW34758.1]; VIC01_02864 [QEW37280.1]; VIC01_02227 (Epsj_3) [QEW36666.1]; VIC01_01420 (Epsh_3) [QEW35918.1]; VIC01_03171 (Epsj_5) [QEW37578.1]; VIC01_00358 [QEW34915.1]; VIC01_01359 (Wbbl_1) [QEW35858.1]; VIC01_00240 [QEW34802.1]; VIC01_01424 [QEW35922.1]; VIC01_01462 (Wbbl_3) [QEW35958.1]
GT3 (1): VIC01_01902 (Glga_1) [QEW36360.1]
GT4 (28): VIC01_02600 (Pglj_2) [QEW37027.1]; VIC01_01987 (Epsf_1) [QEW36437.1]; VIC01_01949 (Msha_4) [QEW36399.1]; VIC01_02725 (Msha_5) [QEW37147.1]; VIC01_01411 (Tage_2) [QEW35909.1]; VIC01_02862 (Bsha_2) [QEW37278.1]; VIC01_01466 (Kane_1) [QEW35962.1]; VIC01_02599 (WbnH) [QEW37026.1]; VIC01_03236 (Pglh_2) [QEW37643.1]; VIC01_00359 (Bsha_1) [QEW34916.1]; VIC01_03233 (Msha_6) [QEW37640.1]; VIC01_00360 (Msha_1) [QEW34917.1]; VIC01_02860 (Epsf_2) [QEW37276.1]; VIC01_01415 (Pglj_1) [QEW35913.1]; VIC01_01952 (MfpsA) [QEW36402.1]; VIC01_01412 (Tage_3) [QEW35910.1]; VIC01_01962 [QEW36412.1]; VIC01_03228 (Kane_2) [QEW37635.1]; VIC01_01467 (Msha_3) [QEW35963.1]; VIC01_02857 [QEW37273.1]; VIC01_01409 (Tage_1) [QEW35907.1]; VIC01_01964 (GlgM) [QEW36414.1]; VIC01_02601 (Tage_4) [QEW37028.1]; VIC01_00197 (Pglh_1) [QEW34761.1]; VIC01_01406 (Msha_2) [QEW35904.1]; VIC01_02861 (RfaG) [QEW37277.1]; VIC01_03234 [QEW37641.1]; VIC01_03167 (Pglj_3) [QEW37574.1]
GT5 (1): VIC01_02653 (Glga_2) (fragment) [QEW37080.1]
GT11 (1): VIC01_02261 (WbnK) [QEW36700.1]
GT14 (1): VIC01_00198 [QEW34762.1]
GT19 (1): VIC01_03675 (LpxB) [QEW38059.1]
GT20 (1): VIC01_02185 (OtsA) [QEW36626.1]
GT26 (3): VIC01_03166 (Wfed_2) [QEW37573.1]; VIC01_01990 (Wfed_1) [QEW36440.1]; VIC01_01468 (TagA) [QEW35964.1]
GT28 (1): VIC01_04105 (MurG) [QEW38462.1]
GT30 (1): VIC01_04024 (WaaA) [QEW38386.1]
GT32 (3): VIC01_01984 (SetA) [QEW36434.1]; VIC01_01463 [QEW35959.1]; VIC01_03172 (fragment) [QEW37579.1]
GT35 (2): VIC01_00889 (Glgp_1) [QEW35405.1]; VIC01_01903 (Glgp_2) [QEW36361.1]
GT51 (1): VIC01_02093 (MtgA) [QEW36541.1]
GT111 (3): VIC01_01421 [QEW35919.1]; VIC01_02221 [QEW36660.1]; VIC01_01460 [QEW35956.1]
GT119 (2): VIC01_03759 (MrdB) [QEW38137.1]; VIC01_04104 (FtsW) [QEW38461.1]
GT121 (1): VIC01_00727 [QEW35254.1]
GT128 (1): VIC01_01982 (fragment) [QEW36432.1]
GT131 (1): VIC01_02604 [QEW37031.1]
GTnc (5): VIC01_01418 [QEW35916.1]; VIC01_00205 (RfaQ) [QEW34769.1]; VIC01_00199 [QEW34763.1]; VIC01_00365 [QEW34922.1]; VIC01_01538 [QEW36030.1]
PL1 (4): VIC01_02633 [QEW37060.1]; VIC01_02631 [QEW37058.1]; VIC01_02637 [QEW37064.1]; VIC01_02641 [QEW37068.1]
PL9 (1): VIC01_01064 (PelL) [QEW35572.1]
PL10 (1): VIC01_03772 [QEW38150.1]
PL10+CE8 (1): VIC01_00145 [QEW34712.1]
PL11 (1): VIC01_01076 (YesW) [QEW35584.1]
PL26 (1): VIC01_01071 [QEW35579.1]
PL27 (1): VIC01_03129 [QEW37539.1]
PL40 (2): VIC01_01094 [QEW35600.1]; VIC01_01123 [QEW35629.1]
PL42 (1): VIC01_00644 [QEW35176.1]
CE4 (2): VIC01_00159 (Pgda_1) [QEW34724.1]; VIC01_00249 (Pgda_2) [QEW34811.1]
CE7 (1): VIC01_04167 (Axe7A) [QEW38523.1]
CE8 (1): VIC01_03780 (PemA) [QEW38158.1]
CE9 (2): VIC01_01282 (Naga_2) [QEW35781.1]; VIC01_01182 (Naga_1) [QEW35684.1]
CE11 (1): VIC01_01141 (LpxC) [QEW35643.1]
CE12 (1): VIC01_01049 (Rhgt_1) [QEW35557.1]
CE12+CE12 (1): VIC01_01070 (Rhgt_2) [QEW35578.1]
CE12+CE8 (1): VIC01_03770 (Rhgt_3) [QEW38148.1]
CE19 (1): VIC01_02765 [QEW37187.1]
CE20 (2): VIC01_02819 [QEW37237.1]; VIC01_01562 [QEW36046.1]
CBM20+GH77 (1): VIC01_04116 (MalQ) [QEW38472.1]
CBM48+GH13 (2): VIC01_02119 (GlgB) [QEW36565.1]; VIC01_02514 (PulA) [QEW36945.1]
CBM50 (1): VIC01_00692 (Mepm_1) [QEW35224.1]
CBM50+CBM50+CBM50 (1): VIC01_02503 [QEW36934.1]
CBM93+GH33 (1): VIC01_01271 [QEW35772.1]
CBM98+CBM48+GH13 (1): VIC01_04129 (TreZ) [QEW38485.1]
CBMnc (4): VIC01_01176 [QEW35678.1]; VIC01_01174 [QEW35676.1]; VIC01_00735 [QEW35262.1]; VIC01_01358 [QEW35857.1]

This is Phocaeicola vulgatus VIC01.